Lipoprotein biosynthesis (signal peptide cleavage) in Chryseobacterium panacisoli

Class: Protein modification. Proteins placed by automatic annotation (unreviewed entries).

Other members. Genes: lspA (FW781_19915, A0A5D8ZFJ5)
